A KEGG organism pathway
Organism: Streptomyces luomodiensis (Prokaryotes > Bacteria > Actinomycetota > Streptomyces)
Derived from the reference map by orthology, which does not show that the pathway is active here.

[Reactions]
  Vitamin D3 => Calcidiol. Vitamin D3 + Oxygen + 2 Reduced ferredoxin + 2 H+ <=> Calcidiol + 2 Oxidized ferredoxin + H2O (R11458, EC 1.14.15.22). Catalysed by vitamin D 1,25-hydroxylase: PS467_23855.
  Calcidiol => Calcitriol. Calcidiol + Oxygen + 2 Reduced ferredoxin + 2 H+ <=> Calcitriol + 2 Oxidized ferredoxin + H2O (R11459, EC 1.14.15.22). Catalysed by vitamin D 1,25-hydroxylase: PS467_23855.

Name of this pathway: Steroid biosynthesis - Streptomyces luomodiensis
KEGG pathway sluo00100
Class: Metabolism > Lipid metabolism
